Nicotinate and nicotinamide metabolism - Pseudalgibacter alginicilyticus
KEGG pathway ahz00760
Organism: Pseudalgibacter alginicilyticus (Prokaryotes > Bacteria > Bacteroidota > Pseudalgibacter)
Genes are placed on KEGG's reference pathway by orthology. The organism may not use every step.
Class: Metabolism > Metabolism of cofactors and vitamins

[NAD biosynthesis, aspartate => quinolinate => NAD (module M00115, complete in this genome)]
1. L-Aspartate => Iminoaspartate. L-Aspartate + Oxygen <=> Iminoaspartate + Hydrogen peroxide (R00481, EC 1.4.3.16). Catalysed by L-aspartate oxidase: APS56_09480. Alternatively: L-Aspartate + NAD+ <=> Iminoaspartate + NADH + H+ (R07410, EC 1.4.1.21). Catalysed by aspartate dehydrogenase: APS56_13320. Alternatively: L-Aspartate + NADP+ <=> Iminoaspartate + NADPH + H+ (R07407, EC 1.4.1.21). Catalysed by aspartate dehydrogenase: APS56_13320.
2. Iminoaspartate => Quinolinate. Quinolinate + 2 H2O + Orthophosphate <=> Iminoaspartate + Glycerone phosphate (R04292, EC 2.5.1.72). Catalysed by quinolinate synthase: APS56_09475.
3. Quinolinate => Nicotinate D-ribonucleotide. Nicotinate D-ribonucleotide + Diphosphate + CO2 <=> Quinolinate + 5-Phospho-alpha-D-ribose 1-diphosphate (R03348, EC 2.4.2.19). Catalysed by nicotinate-nucleotide pyrophosphorylase (carboxylating): APS56_03895.
4. Nicotinate D-ribonucleotide <=> Deamino-NAD+. ATP + Nicotinate D-ribonucleotide <=> Diphosphate + Deamino-NAD+ (R03005, EC 2.7.7.18). Catalysed by nicotinate-nucleotide adenylyltransferase: APS56_10010.
5. Deamino-NAD+ => NAD+. ATP + Deamino-NAD+ + Ammonia <=> AMP + Diphosphate + NAD+ (R00189, EC 6.3.1.5). Catalysed by NAD+ synthase: APS56_13405.

[Further reactions]
Nicotinate D-ribonucleotide => Nicotinate D-ribonucleoside. Nicotinate D-ribonucleotide + H2O <=> Nicotinate D-ribonucleoside + Orthophosphate (R03346, EC 3.1.3.5). Catalysed by 5'-nucleotidase: APS56_16355; 5'/3'-nucleotidase: APS56_08525.
Nicotinate D-ribonucleoside <=> Nicotinate. Nicotinate D-ribonucleoside + Orthophosphate <=> Nicotinate + alpha-D-Ribose 1-phosphate + H+ (R02295, EC 2.4.2.1). Catalysed by purine-nucleoside phosphorylase: APS56_07960.
Nicotinamide D-ribonucleotide <=> NAD+. ATP + Nicotinamide D-ribonucleotide <=> Diphosphate + NAD+ (R00137, EC 2.7.7.18). Catalysed by nicotinate-nucleotide adenylyltransferase: APS56_10010.
NAD+ => NADP+. ATP + NAD+ <=> ADP + NADP+ (R00104, EC 2.7.1.23). Catalysed by NAD+ kinase: ppnK (APS56_13140).
NAD+ => Nicotinamide. NAD+ + Histone N6-acetyl-L-lysine + H2O <=> Nicotinamide + Histone-L-lysine + O-Acetyl-ADP-ribose + H+ (R10633, EC 2.3.1.286). Catalysed by NAD-dependent protein deacetylase/lipoamidase: APS56_15405.
NAD+ => Nicotinamide. NAD+ + Protein N6-acetyl-L-lysine + H2O <=> Nicotinamide + Protein lysine + O-Acetyl-ADP-ribose + H+ (R10634, EC 2.3.1.286). Catalysed by NAD-dependent protein deacetylase/lipoamidase: APS56_15405.
Nicotinamide D-ribonucleotide => Nicotinamide-beta-riboside. Nicotinamide D-ribonucleotide + H2O <=> Nicotinamide-beta-riboside + Orthophosphate (R02323, EC 3.1.3.5). Catalysed by 5'-nucleotidase: APS56_16355; 5'/3'-nucleotidase: APS56_08525.
Nicotinamide-beta-riboside <=> Nicotinamide. Nicotinamide-beta-riboside + Orthophosphate <=> Nicotinamide + alpha-D-Ribose 1-phosphate (R02294, EC 2.4.2.1). Catalysed by purine-nucleoside phosphorylase: APS56_07960.

[Modules complete in this genome]
NAD biosynthesis, aspartate => quinolinate => NAD (M00115)
